Galactose metabolism in Chitinophaga dinghuensis

Class: Carbohydrate metabolism. Proteins placed by automatic annotation (unreviewed entries).

Member: UDP-glucose 4-epimerase (EC 5.1.3.2). Genes: CLV59_110215 (A0A327VN22)
  UDP-alpha-D-glucose = UDP-alpha-D-galactose [RHEA:22168]
